Path2Models BMID000000140257: Insect hormone biosynthesis
Organism: Oryzias latipes
1 reaction and 1 gene.
The model assigns no subsystems; reactions are grouped by the KEGG pathway of their KEGG reaction, so a group may be only a fragment of its pathway. Arrows are two-way because the pipeline did not curate directions.

- H(+) + NADPH + cholesta-5,7-dien-3beta-ol <-> cholesterol + NADP(+) in the intracellular. Cholesterol:NADP+ delta7-oxidoreductase (EC 1.3.1.21), encoded by dhcr7. KEGG R01456.